Phenylalanine metabolism in Leucobacter chromiiresistens JG 31
Subsystem of EMBL GEMs Leucobacter chromiiresistens JG 31, a genome-scale metabolic model of Leucobacter chromiiresistens JG 31. It holds 3 reactions and 6 genes.
The model file names no subsystems; reactions are grouped by the subsystem or pathway that their identifiers have in BiGG, VMH, KEGG or MetaCyc, so a group may be only a fragment of its pathway.

1. Phenylacetyl-CoA oxygenase/reductase (PHACOAOR)
   H2 + O2 + Phenylacetyl-CoA → 1,2-Dihydroxy-1,2-dihydrophenylacetyl-CoA  (cytosol)
   Genes: WP_010155705.1 and WP_010155708.1 and WP_010155709.1 and WP_010155710.1 and WP_029608144.1

2. L-Phenylalanine carboxy-lyase (PHYCBOXL), EC 4.1.1.53
   H+ + L-Phenylalanine → CO2 + Phenethylamine  (cytosol)
   Genes: WP_010156038.1

3. Phenethylamine oxidase (PEAMNO), EC 1.4.3.6
   H2O + O2 + Phenethylamine → Hydrogen peroxide + Ammonium + Phenylacetaldehyde  (cytosol)